# O-Antigen nucleotide sugar biosynthesis - Demequina sediminis
KEGG pathway dss00541
Organism: Demequina sediminis (Prokaryotes > Bacteria > Actinomycetota > Demequina)
The steps and any description are KEGG's general ones. This genome's genes are matched to them by orthology.
Only part of this genome's gene assignments is listed here.
Class: Metabolism > Glycan biosynthesis and metabolism

GDP-L-Fuc biosynthesis, GDP-Man => GDP-L-Fuc (module M01016, complete in this genome):
1) GDP-mannose => GDP-4-dehydro-6-deoxy-D-mannose. GDP-mannose <=> GDP-4-dehydro-6-deoxy-D-mannose + H2O (R00888, EC 4.2.1.47). Catalysed by GDPmannose 4,6-dehydratase: gmdA (GCM25873_18360).
2) GDP-4-dehydro-6-deoxy-D-mannose => GDP-L-fucose. GDP-L-fucose + NADP+ <=> GDP-4-dehydro-6-deoxy-D-mannose + NADPH + H+ (R05692, EC 1.1.1.271). Catalysed by GDP-L-fucose synthase: epiA (GCM25873_18370).

Further reactions:
* D-Glucose 1-phosphate => dTDP-glucose. dTTP + D-Glucose 1-phosphate <=> Diphosphate + dTDP-glucose (R02328, EC 2.7.7.24). Catalysed by glucose-1-phosphate thymidylyltransferase: rmlA (GCM25873_21150).
* D-Mannose 1-phosphate <=> GDP-mannose. GTP + D-Mannose 1-phosphate <=> Diphosphate + GDP-mannose (R00885, EC 2.7.7.13). Catalysed by mannose-1-phosphate guanylyltransferase: GCM25873_15830.
* N-Acetyl-alpha-D-glucosamine 1-phosphate => UDP-N-acetyl-alpha-D-glucosamine. UTP + N-Acetyl-alpha-D-glucosamine 1-phosphate <=> Diphosphate + UDP-N-acetyl-alpha-D-glucosamine (R00416, EC 2.7.7.23). Catalysed by bifunctional UDP-N-acetylglucosamine pyrophosphorylase / glucosamine-1-phosphate N-acetyltransferase: GCM25873_16930.

Modules complete in this genome:
* GDP-L-Fuc biosynthesis, GDP-Man => GDP-L-Fuc (M01016)
